# Protein biosynthesis > organelle machinery > mitochondrial ribosome > large ribosomal subunit proteome > component mtRPL23

Organism: Chlamydomonas reinhardtii
Source: MapMan bin assignment (PLAZA 5.0)

Genes assigned to this bin (1):
- CHLRE_17g727350v5 (uncharacterized protein)

Identifier: 17.7.1.1.22
Parent bin: Protein biosynthesis > organelle machinery > mitochondrial ribosome > large ribosomal subunit proteome
